# Arthrobacter sp. Hiyo4

Carbohydrate-active enzymes of this genome, by CAZy family (locus or protein name [GenBank protein]).
Taxonomy ID: 1588021
Lineage: cellular organisms; Bacteria; Bacillati; Actinomycetota; Actinomycetes; Micrococcales; Micrococcaceae; Arthrobacter; unclassified Arthrobacter
Glycoside Hydrolases (GH) in 59 proteins; GlycosylTransferases (GT) in 51 proteins; Carbohydrate Esterases (CE) in 3 proteins; Carbohydrate-Binding Modules (CBM) in 8 proteins

GH1
  AHiyo4_36590 (fragment) [BAS10237.1]
  AHiyo4_42990 (fragment) [BAS10877.1]
  AHiyo4_43000 (fragment) [BAS10878.1]
  AHiyo4_36600 (fragment) [BAS10238.1]
GH2
  AHiyo4_37820 (fragment) [BAS10360.1]
GH3
  AHiyo4_39180 (fragment) [BAS10496.1]
  AHiyo4_05730 [BAS07151.1]
  AHiyo4_35440 [BAS10122.1]
  AHiyo4_39170 (fragment) [BAS10495.1]
GH4
  AHiyo4_35580 (fragment) [BAS10136.1]
  AHiyo4_35590 (fragment) [BAS10137.1]
GH13
  AHiyo4_08240 (fragment) [BAS07402.1]
  AHiyo4_08280 (fragment) [BAS07406.1]
  AHiyo4_34610 (fragment) [BAS10039.1]
  AHiyo4_37560 (fragment) [BAS10334.1]
  AHiyo4_35740 (fragment) [BAS10152.1]
  AHiyo4_03780 (fragment) [BAS06956.1]
  AHiyo4_08210 [BAS07399.1]
  AHiyo4_08220 (fragment) [BAS07400.1]
  AHiyo4_35760 (fragment) [BAS10154.1]
  AHiyo4_08230 (fragment) [BAS07401.1]
  AHiyo4_35720 (fragment) [BAS10150.1]
  AHiyo4_35770 (fragment) [BAS10155.1]
  AHiyo4_37550 (fragment) [BAS10333.1]
  AHiyo4_08310 (fragment) [BAS07409.1]
GH15
  AHiyo4_48610 [BAS11439.1]
  AHiyo4_42950 (fragment) [BAS10873.1]
  AHiyo4_49530 (fragment) [BAS11531.1]
  AHiyo4_42940 (fragment) [BAS10872.1]
GH16
  AHiyo4_49090 [BAS11487.1]
  AHiyo4_45240 [BAS11102.1]
GH23
  AHiyo4_18810 [BAS08459.1]
GH25
  AHiyo4_32030 [BAS09781.1]
GH32
  AHiyo4_05110 (fragment) [BAS07089.1]
  AHiyo4_07070 [BAS07285.1]
GH36
  AHiyo4_42610 (fragment) [BAS10839.1]
  AHiyo4_42620 (fragment) [BAS10840.1]
GH38
  AHiyo4_08980 [BAS07476.1]
GH51
  AHiyo4_45360 (fragment) [BAS11114.1]
GH65
  AHiyo4_04290 [BAS07007.1]
GH76
  AHiyo4_06700 [BAS07248.1]
GH77
  AHiyo4_03730 (fragment) [BAS06951.1]
  AHiyo4_03720 (fragment) [BAS06950.1]
GH130
  AHiyo4_48660 (fragment) [BAS11444.1]
  AHiyo4_48670 (fragment) [BAS11445.1]
GH159
  AHiyo4_47650 (fragment) [BAS11343.1]
GH176
  AHiyo4_05450 (fragment) [BAS07123.1]
  AHiyo4_05430 (fragment) [BAS07121.1]
  AHiyo4_05440 (fragment) [BAS07122.1]
GH184
  AHiyo4_34060 [BAS09984.1]
GH193
  AHiyo4_39190 [BAS10497.1]
GHnc
  AHiyo4_07290 (fragment) [BAS07307.1]
  AHiyo4_26660 [BAS09244.1]
  AHiyo4_10060 [BAS07584.1]
  AHiyo4_30120 [BAS09590.1]
  AHiyo4_14220 [BAS08000.1]
GT1
  AHiyo4_26990 (fragment) [BAS09277.1]
  AHiyo4_26980 (fragment) [BAS09276.1]
  AHiyo4_09190 (fragment) [BAS07497.1]
  AHiyo4_09200 (fragment) [BAS07498.1]
  AHiyo4_26960 (fragment) [BAS09274.1]
GT2
  AHiyo4_00000 [BAS06578.1]
  AHiyo4_40140 [BAS10592.1]
  AHiyo4_32290 (fragment) [BAS09807.1]
  AHiyo4_46150 [BAS11193.1]
  AHiyo4_32360 (fragment) [BAS09814.1]
  AHiyo4_32300 (fragment) [BAS09808.1]
  AHiyo4_32260 [BAS09804.1]
  AHiyo4_32350 (fragment) [BAS09813.1]
  AHiyo4_31090 [BAS09687.1]
  AHiyo4_00010 [BAS06579.1]
  AHiyo4_24350 (fragment) [BAS09013.1]
  AHiyo4_39820 [BAS10560.1]
  AHiyo4_46940 (fragment) [BAS11272.1]
  AHiyo4_40160 [BAS10594.1]
  AHiyo4_24340 (fragment) [BAS09012.1]
  AHiyo4_51000 (fragment) [BAS11678.1]
  AHiyo4_46930 (fragment) [BAS11271.1]
  AHiyo4_32130 (fragment) [BAS09791.1]
  AHiyo4_00580 [BAS06636.1]
GT4
  AHiyo4_23800 (fragment) [BAS08958.1]
  AHiyo4_40130 (fragment) [BAS10591.1]
  AHiyo4_05420 (fragment) [BAS07120.1]
  AHiyo4_32080 (fragment) [BAS09786.1]
  AHiyo4_35610 (fragment) [BAS10139.1]
  AHiyo4_23790 (fragment) [BAS08957.1]
  AHiyo4_40150 [BAS10593.1]
  AHiyo4_16040 (fragment) [BAS08182.1]
  AHiyo4_12480 [BAS07826.1]
  AHiyo4_25460 [BAS09124.1]
  AHiyo4_35620 (fragment) [BAS10140.1]
  AHiyo4_05410 (fragment) [BAS07119.1]
  AHiyo4_07210 [BAS07299.1]
  AHiyo4_40170 (fragment) [BAS10595.1]
GT20
  AHiyo4_08390 [BAS07417.1]
GT26
  AHiyo4_31110 (fragment) [BAS09689.1]
  AHiyo4_31100 (fragment) [BAS09688.1]
  AHiyo4_40120 [BAS10590.1]
GT28
  AHiyo4_19050 [BAS08483.1]
GT35
  AHiyo4_08170 (fragment) [BAS07395.1]
  AHiyo4_08180 (fragment) [BAS07396.1]
GT39
  AHiyo4_14100 [BAS07988.1]
GT51
  AHiyo4_42710 (fragment) [BAS10849.1]
  AHiyo4_43560 [BAS10934.1]
GT119
  AHiyo4_19040 [BAS08482.1]
  AHiyo4_00740 [BAS06652.1]
GTnc
  AHiyo4_13920 [BAS07970.1]
CE7
  AHiyo4_41660 (fragment) [BAS10744.1]
CE9
  AHiyo4_47710 (fragment) [BAS11349.1]
CE14
  AHiyo4_13680 [BAS07946.1]
CBM48
  AHiyo4_35780 [BAS10156.1]
CBM48+GH13
  AHiyo4_35730 (fragment) [BAS10151.1]
  AHiyo4_08130 [BAS07391.1]
  AHiyo4_08270 (fragment) [BAS07405.1]
CBM50
  AHiyo4_18820 [BAS08460.1]
  AHiyo4_32550 [BAS09833.1]
  AHiyo4_10050 [BAS07583.1]
  AHiyo4_10410 [BAS07619.1]